One subsystem of AGORA2 Bacteroides acidifaciens ERR2221211, a genome-scale metabolic model of Bacteroides acidifaciens ERR2221211, version 2.01: 12 reactions and 12 genes.

reaction | equation | compartment | EC | gene rule | PMID
adenylsuccinate lyase | N6-(1,2-Dicarboxyethyl)-AMP ⇌ AMP + Fumarate | cytosol | 4.3.2.2 | ERR2221211.contigs.RAST.CDS.241 | -
adenylosuccinate lyase | (S)-2-[5-Amino-1-(5-phospho-D-ribosyl)imidazole-4-carboxamido]succinate ⇌ 5-Amino-1-(5-Phospho-D-ribosyl)imidazole-4-carboxamide + Fumarate | cytosol | 4.3.2.2 | ERR2221211.contigs.RAST.CDS.241 | -
Phosphoribosylaminoimidazolecarboxamide Formyltransferase | 10-Formyltetrahydrofolate + 5-Amino-1-(5-Phospho-D-ribosyl)imidazole-4-carboxamide ⇌ 5-Formamido-1-(5-phospho-D-ribosyl)imidazole-4-carboxamide + 5,6,7,8-Tetrahydrofolate | cytosol | 2.1.2.3 | (ERR2221211.contigs.RAST.CDS.449 or ERR2221211.contigs.RAST.CDS.1851) and (ERR2221211.contigs.RAST.CDS.1851 or ERR2221211.contigs.RAST.CDS.449) | -
IMP Cyclohydrolase | H2O + IMP ⇌ 5-Formamido-1-(5-phospho-D-ribosyl)imidazole-4-carboxamide | cytosol | 2.1.2.3, 3.5.4.10 | (ERR2221211.contigs.RAST.CDS.1851 or ERR2221211.contigs.RAST.CDS.449) and (ERR2221211.contigs.RAST.CDS.449 or ERR2221211.contigs.RAST.CDS.1851) | -
Glutamine Phosphoribosyldiphosphate Amidotransferase | L-glutamine + H2O + 5-Phospho-alpha-D-ribose 1-diphosphate → L-glutamate + Diphosphate + 5-Phospho-beta-D-ribosylamine | cytosol | 2.4.2.14 | ERR2221211.contigs.RAST.CDS.2608 or ERR2221211.contigs.RAST.CDS.1022 | -
phosphoribosylglycinamide synthetase | ATP + Glycine + 5-Phospho-beta-D-ribosylamine → ADP + N1-(5-Phospho-D-ribosyl)glycinamide + H+ + phosphate | cytosol | 6.3.4.13 | ERR2221211.contigs.RAST.CDS.4396 | -
phosphoribosylglycinamide formyltransferase, irreversible | 10-Formyltetrahydrofolate + N1-(5-Phospho-D-ribosyl)glycinamide → N2-Formyl-N1-(5-phospho-D-ribosyl)glycinamide + H+ + 5,6,7,8-Tetrahydrofolate | cytosol | 2.1.2.2 | ERR2221211.contigs.RAST.CDS.4166 | -
Phosphoribosylformylglycinamidine Synthase | ATP + N2-Formyl-N1-(5-phospho-D-ribosyl)glycinamide + L-glutamine + H2O → ADP + 2-(Formamido)-N1-(5-phospho-D-ribosyl)acetamidine + L-glutamate + H+ + phosphate | cytosol | 6.3.5.3 | ERR2221211.contigs.RAST.CDS.2407 and ERR2221211.contigs.RAST.CDS.2407 and unknown gene | -
phosphoribosylaminoimidazole synthase | ATP + 2-(Formamido)-N1-(5-phospho-D-ribosyl)acetamidine → ADP + 5-amino-1-(5-phospho-D-ribosyl)imidazole + 2 H+ + phosphate | cytosol | 6.3.3.1 | ERR2221211.contigs.RAST.CDS.3963 | -
Phosphoribosylaminoimidazole carboxylase | 5-amino-1-(5-phospho-D-ribosyl)imidazole + ATP + Bicarbonate → 5-amino-1-(5-phospho-D-ribosyl)imidazole-4-carboxylate + ADP + H+ + phosphate | cytosol | 4.1.1.21 | ERR2221211.contigs.RAST.CDS.544 and unknown gene | -
phosphoribosylaminoimidazolesuccinocarboxamide synthase | 5-amino-1-(5-phospho-D-ribosyl)imidazole-4-carboxylate + L-aspartate + ATP → (S)-2-[5-Amino-1-(5-phospho-D-ribosyl)imidazole-4-carboxamido]succinate + ADP + H+ + phosphate | cytosol | 6.3.2.6 | ERR2221211.contigs.RAST.CDS.3957 | -
GAR transformylase-T | ATP + Formate + N1-(5-Phospho-D-ribosyl)glycinamide → ADP + N2-Formyl-N1-(5-phospho-D-ribosyl)glycinamide + H+ + phosphate | cytosol | 2.1.2.- | ERR2221211.contigs.RAST.CDS.849 | -

Subsystem: Purine synthesis